Organism: Zostera marina
Source: MapMan bin assignment (PLAZA 5.0)

Genes assigned to this bin (2):
- Zosma05g17940
- Zosma05g29550

MapMan bin: Chromatin organisation > nucleosome remodeling > SWR1 chromatin remodeling complex > helicase component RVB
Identifier: 12.4.4.5
Parent bin: Chromatin organisation > nucleosome remodeling > SWR1 chromatin remodeling complex
